Acinetobacter variabilis TB2-2B
===============================

Carbohydrate-active enzymes of this genome, by CAZy family (locus or protein name [GenBank protein]).
Taxonomy ID: 70346
Lineage: cellular organisms; Bacteria; Pseudomonadati; Pseudomonadota; Gammaproteobacteria; Moraxellales; Moraxellaceae; Acinetobacter
Glycoside Hydrolases (GH) in 12 proteins; GlycosylTransferases (GT) in 20 proteins; Carbohydrate Esterases (CE) in 2 proteins; Carbohydrate-Binding Modules (CBM) in 4 proteins

GH3
  Q3F87_13650 (NagZ) [WKT72849.1]
GH23
  Q3F87_15200 [WKT73136.1]
  Q3F87_05295 [WKT74083.1]
  Q3F87_05280 [WKT74739.1]
  Q3F87_03415 [WKT74724.1]
  Q3F87_07715 [WKT74535.1]
GH23+CBM50+CBM50+CBM50+CBM50
  Q3F87_11330 [WKT72424.1]
GH25
  Q3F87_01985 [WKT73494.1]
GH103
  Q3F87_05940 (MltB) [WKT74200.1]
  Q3F87_16010 [WKT73283.1]
GHnc
  Q3F87_05805 (MltG) [WKT74176.1]
  Q3F87_05935 [WKT74199.1]
GT2
  Q3F87_01270 [WKT73371.1]
  Q3F87_12165 [WKT72576.1]
  Q3F87_01260 [WKT73369.1]
  Q3F87_02250 [WKT73546.1]
GT4
  Q3F87_01330 [WKT73382.1]
  Q3F87_01275 [WKT73372.1]
  Q3F87_01320 [WKT73380.1]
  Q3F87_01350 [WKT73386.1]
GT14
  Q3F87_01405 [WKT73397.1]
GT19
  Q3F87_07805 (LpxB) [WKT74552.1]
GT20
  Q3F87_12155 [WKT72574.1]
GT25
  Q3F87_13370 [WKT72798.1]
GT28
  Q3F87_15540 (MurG) [WKT73199.1]
GT30
  Q3F87_15420 [WKT74810.1]
GT51
  Q3F87_11840 (MtgA) [WKT72516.1]
  Q3F87_02535 (PonA) [WKT73596.1]
  Q3F87_06135 (MrcB) [WKT74237.1]
GT119
  Q3F87_07530 (RodA) [WKT74504.1]
  Q3F87_02200 (FtsW) [WKT73536.1]
GT121
  Q3F87_02650 [WKT73614.1]
CE4
  Q3F87_08680 (PuuE) [WKT71935.1]
CE11
  Q3F87_15510 (LpxC) [WKT73193.1]
CBM50
  Q3F87_10715 [WKT72316.1]
  Q3F87_12675 (LysM) [WKT72674.1]
  Q3F87_01910 [WKT73485.1]